MapMan bin: Protein translocation > nucleus > nuclear pore complex (NPC) > inner ring > scaffold nucleoporin (NUP188)
Species: Zea mays
Database: MapMan bin assignment (MapMan store resource 537)
Identifier: 23.5.1.2.2
Parent bin: Protein translocation > nucleus > nuclear pore complex (NPC) > inner ring

Genes assigned to this bin (1):
- LOC100279122 (uncharacterized LOC100279122)
